A KEGG organism pathway
Organism: Podarcis muralis (common wall lizard) (Eukaryotes > Animals > Reptiles > Squamata)
Derived from the reference map by orthology, which does not show that the pathway is active here.

Reactions:
- D-Glucose => D-Glucose 6-phosphate. ATP + D-Glucose <=> ADP + D-Glucose 6-phosphate (R00299, EC 2.7.1.1, 2.7.1.2). Catalysed by hexokinase: HK3 (114591431), 114597200, HK1 (114597201), HK2 (114602649); glucokinase: GCK (114585937).

This pathway is Neomycin, kanamycin and gentamicin biosynthesis - Podarcis muralis (common wall lizard).
KEGG pathway pmua00524
Class: Metabolism > Biosynthesis of other secondary metabolites
